Viral carcinogenesis - Enhydra lutris kenyoni (northern sea otter)
KEGG pathway elk05203
Organism: Enhydra lutris kenyoni (northern sea otter) (Eukaryotes > Animals > Mammals > Carnivora)
The steps and any description are KEGG's general ones. This genome's genes are matched to them by orthology.
Class: Human Diseases > Cancer: overview

There is a strong association between viruses and the development of human malignancies. We now know that at least six human viruses, Epstein-Barr virus (EBV), hepatitis B virus (HBV), hepatitis C virus (HCV), human papilloma virus (HPV), human T-cell lymphotropic virus (HTLV-1) and Kaposi's associated sarcoma virus (KSHV) contribute to 10-15% of the cancers worldwide. Via expression of many potent oncoproteins, these tumor viruses promote an aberrant cell-proliferation via modulating cellular cell-signaling pathways and escape from cellular defense system such as blocking apoptosis. Human tumor virus oncoproteins can also disrupt pathways that are necessary for the maintenance of the integrity of host cellular genome. Viruses that encode such activities can contribute to initiation as well as progression of human cancers.

## Interactions and regulation (reference wiring, genes placed by orthology)
* 111142120 [MDM2] inhibits 111161133 [TP53].
* EP300/CREBBP inhibits 111161133 [TP53].
* 111148465 [PSMC1] inhibits 111146911 [RB1].

## Genes
* 111141563: proto-oncogene tyrosine-protein kinase Src [K05704; EC 2.7.10.2]
* 111140316: GTPase HRas isoform X1 [K02833]
* 111159984: GTPase KRas isoform X1 [K07827]
* 111143238: GTPase NRas [K07828]
* 111162236: LOW QUALITY PROTEIN: mitogen-activated protein kinase 3 [K04371; EC 2.7.11.24]
* 111142759: mitogen-activated protein kinase 1 [K04371; EC 2.7.11.24]
* 111147575: cyclic AMP-responsive element-binding protein 1 [K05870]
* 111142901: cyclic AMP-dependent transcription factor ATF-2 [K04450]
* 111157635: cyclic AMP-dependent transcription factor ATF-4 [K04374]
* 111151973: cyclic AMP-responsive element-binding protein 3 [K09048]
* 111146280: cyclic AMP-responsive element-binding protein 3 [K09048]
* 111150050: cyclic AMP-responsive element-binding protein 3 [K09048]
* 111138943: cyclic AMP-responsive element-binding protein 3 [K09048]
* 111161856: cyclic AMP-responsive element-binding protein 3 [K09048]
* 111147321: cyclic AMP-responsive element-binding protein 5 [K09047]
* 111152366: cyclic AMP-dependent transcription factor ATF-6 beta [K09049]
* 111150052: DNA damage-binding protein 1 isoform X1 [K10610]
* 111154124: 14-3-3 protein theta [K16197]
* 111141382: 14-3-3 protein beta/alpha [K16197]
* 111146608: 14-3-3 protein zeta/delta [K16197]
* 111151387: 14-3-3 protein epsilon [K06630]
* 111160059: 14-3-3 protein eta [K16198]
* 111146124: 14-3-3 protein gamma [K16198]
* 111142881: tyrosine-protein kinase JAK1 [K11217; EC 2.7.10.2]
* 111151241: signal transducer and activator of transcription 3 [K04692]
* 111151211: signal transducer and activator of transcription 5A [K11223]
* 111151253: signal transducer and activator of transcription 5B [K11224]
* 111144607: caspase-3 [K02187; EC 3.4.22.56]
* 111161519: serine protease hepsin [K08665; EC 3.4.21.106]
* 111155003: LOW QUALITY PROTEIN: phosphatidylinositol 4,5-bisphosphate 3-kinase catalytic subunit beta isoform [K00922; EC 2.7.1.153]
* 111147545: phosphatidylinositol 4,5-bisphosphate 3-kinase catalytic subunit alpha isoform [K00922; EC 2.7.1.153]
* 111154641: phosphatidylinositol 4,5-bisphosphate 3-kinase catalytic subunit delta isoform isoform X1 [K00922; EC 2.7.1.153]
* 111143470: phosphoinositide-3-kinase regulatory subunit alpha/beta/delta [K02649]
* 111155224: phosphoinositide-3-kinase regulatory subunit alpha/beta/delta [K02649]
* 111143790: phosphoinositide-3-kinase regulatory subunit alpha/beta/delta [K02649]
* 111149956: transcription factor p65 [K04735]
* 111148050: proto-oncogene c-Rel isoform X1 [K09254]
* 111144738: nuclear factor of kappa light polypeptide gene enhancer in B-cells 2 [K04469]
* 111153611: nuclear factor NF-kappa-B p105 subunit [K02580]
* 111161133: cellular tumor antigen p53 [K04451]
* 111161443: G1/S-specific cyclin-E1 isoform X1 [K06626]
* 111146791: G1/S-specific cyclin-E2 [K06626]
* 111160135: cyclin-dependent kinase 2 isoform X1 [K02206; EC 2.7.11.22]
* 111144964: early growth response protein 2 [K12496]
* 111155506: early growth response protein 3 [K12497]
* VDAC3 (111144425): voltage-dependent anion channel protein 3 [K15041]
* 111159742: lymphotoxin beta receptor TNFR superfamily member 3 [K03159]
* 111143417: nuclear body protein SP140-like protein isoform X1 [K15413]
* 111153533: heterogeneous nuclear ribonucleoprotein K isoform X1 [K12886]
* 111147618: cyclin-dependent kinase inhibitor 1A [K06625]
* 111139453: ATP-dependent RNA helicase DDX3X-like isoform X1 [K11594; EC 5.6.2.7]
* DDX3X (111150416): ATP-dependent RNA helicase DDX3X isoform X1 [K11594; EC 5.6.2.7]
* 111158436: interferon-induced, double-stranded RNA-activated protein kinase [K16195; EC 2.7.11.1]
* 111162516: cAMP-dependent protein kinase catalytic subunit alpha isoform X1 [K04345; EC 2.7.11.11]
* 111143399: cAMP-dependent protein kinase catalytic subunit beta isoform X1 [K04345; EC 2.7.11.11]
* 111155200: histone H2B subacrosomal variant-like [K11252]
* 111139410: histone H2B type 3-B [K11252]
* 111139416: histone H2B type 1-F/J/L-like [K11252]
* 111161973: histone H2B type 2-E [K11252]
* 111140558: histone H2B type 2-E [K11252]
* 111162064: histone H2B type 2-F [K11252]
* 111161268: histone H2B type W-T-like [K11252]
* 111161288: LOW QUALITY PROTEIN: histone H2B-like [K11252]
* 111140368: late histone H2B.L4-like [K11252]
* 111138542: histone H2B type 1-A [K11252]
* 111138543: histone H2B type 1 [K11252]
* 111138544: histone H2B type 1 [K11252]
* 111138545: histone H2B type 1 [K11252]
* 111138547: histone H2B type 1 [K11252]
* 111138548: histone H2B type 1-B [K11252]
* 111138549: histone H2B type 1-K [K11252]
* 111138550: histone H2B type 1-K [K11252]
* 111138551: histone H2B type 2-F-like [K11252]
* 111138579: histone H2B type 1-M-like [K11252]
* 111162050: histone H4 [K11254]
* 111142192: histone H4 [K11254]
* 111138528: histone H4 isoform X1 [K11254]
* 111138553: histone H4-like [K11254]
* 111138555: histone H4 [K11254]
* 111138557: histone H4 [K11254]
* 111160657: apoptosis regulator BAX isoform X1 [K02159]
* 111160411: growth factor receptor-bound protein 2 [K04364]
* 111152832: tumor necrosis factor receptor type 1-associated DEATH domain protein [K03171]
* 111144961: cyclin-dependent kinase 1 [K02087; EC 2.7.11.22, 2.7.11.23]
* TBPL1 (111147566): transcription initiation factor TFIID TATA-box-binding protein [K03120]
* TBP (111158703): transcription initiation factor TFIID TATA-box-binding protein [K03120]
* TBPL2 (111140634): transcription initiation factor TFIID TATA-box-binding protein [K03120]
* USP7 (111155980): ubiquitin carboxyl-terminal hydrolase 7 isoform X1 [K11838; EC 3.4.19.12]
* 111142120: E3 ubiquitin-protein ligase Mdm2 isoform X1 [K06643; EC 2.3.2.27]
* 111141790: recombining binding protein suppressor of hairless [K06053]
* 111148915: recombining binding protein suppressor of hairless [K06053]
* 111148651: SNW domain-containing protein 1 [K06063]
* 111149996: general transcription factor IIH subunit 1 [K03141]
* 111155330: general transcription factor IIH subunit 2 isoform X1 [K03142]
* 111156484: general transcription factor IIH subunit 3 isoform X1 [K03143]
* 111152186: general transcription factor IIH subunit 4 isoform X1 [K03144]
* 111149041: general transcription factor IIE subunit 1 [K03136]
* 111144455: transcription initiation factor IIE subunit beta [K03137]
* 111152030: staphylococcal nuclease domain-containing protein 1 [K15979]
* EP300 (111157665): histone acetyltransferase p300 [K04498; EC 2.3.1.48]
* CREBBP (111156131): LOW QUALITY PROTEIN: CREB-binding protein [K04498; EC 2.3.1.48]
* 111143150: transcription initiation factor IIB [K03124]
* 111149458: G1/S-specific cyclin-D1 [K04503]
* 111159766: G1/S-specific cyclin-D2 [K10151]
* 111147855: G1/S-specific cyclin-D3 [K10152]
* 111147246: cyclin-dependent kinase 6 [K02091; EC 2.7.11.22]
* 111154269: cyclin-A2 [K06627]
* 111158563: cyclin-A1 [K06627]
* 111140933: F-box and leucine-rich repeat protein 1 (S-phase kinase-associated protein 2) [K03875]
* MRPS18B (111152372): 28S ribosomal protein S18b, mitochondrial [K16174]
* 111146115: TNF receptor-associated factor 1 [K03172]
* 111145476: TNF receptor-associated factor 2-like [K03173; EC 2.3.2.27]
* 111146100: TNF receptor-associated factor 2 isoform X1 [K03173; EC 2.3.2.27]
* 111148495: TNF receptor-associated factor 3 [K03174]
* 111150675: TNF receptor-associated factor 5 [K09849]
* 111143876: tyrosine-protein kinase JAK3 isoform X1 [K11218; EC 2.7.10.2]
* 111155370: tyrosine-protein kinase Lyn isoform X1 [K05854; EC 2.7.10.2]
* 111153538: tyrosine-protein kinase SYK isoform X1 [K05855; EC 2.7.10.2]
* 111146695: V-type H+-transporting ATPase subunit d [K02146]
* 111152837: V-type H+-transporting ATPase subunit d [K02146]
* 111161912: ubiquitin-protein ligase E3A isoform X1 [K10587; EC 2.3.2.26]
* DLG1 (111155042): disks large homolog 1 isoform X1 [K12076]
* SCRIB (111146525): protein scribble [K16175]
* 111156467: paxillin [K05760]
* 111152355: bcl-2 homologous antagonist\/killer [K14021]
* 111160645: interferon regulatory factor 3 [K05411]
* 111148465: 26S proteasome regulatory subunit T2 [K03062]
* 111146911: retinoblastoma-associated protein [K06618]
* 111141610: retinoblastoma-like protein 1 [K04681]
* 111157436: retinoblastoma-like protein 2 [K16332]
* 111142072: cyclin-dependent kinase inhibitor 1B [K06624]
* 111142115: cyclin-dependent kinase inhibitor 1B [K06624]
* 111154687: E3 ubiquitin-protein ligase UBR4 isoform X1 [K10691; EC 2.3.2.27]
* JUN (111143174): transcription factor AP-1 [K04448]
* CHD4 (111159668): chromodomain-helicase-DNA-binding protein 4 isoform X1 [K11643; EC 5.6.2.-]
* 111142974: histone deacetylase 1 isoform X1 [K06067; EC 3.5.1.98]
* 111158262: histone deacetylase 2 isoform X1 [K06067; EC 3.5.1.98]
* 111156912: histone deacetylase 3 isoform X1 [K11404; EC 3.5.1.98]
* 111156745: histone deacetylase 4 isoform X1 [K11406; EC 3.5.1.98]
* 111158026: histone deacetylase 5 isoform X1 [K11406; EC 3.5.1.98]
* HDAC6 (111150520): histone deacetylase 6 isoform X1 [K11407; EC 3.5.1.98]
* 111157815: histone deacetylase 7 isoform X1 [K11408; EC 3.5.1.98]
* 111161035: histone deacetylase 8 isoform X1 [K11405; EC 3.5.1.98]
* 111147209: histone deacetylase 9 isoform X1 [K11409; EC 3.5.1.98]
* 111157572: histone deacetylase 10 isoform X1 [K18671; EC 3.5.1.98]
* 111159125: histone deacetylase 11 isoform X1 [K11418; EC 3.5.1.98]
* 111153359: pyruvate kinase PKM isoform X1 [K00873; EC 2.7.1.40]
* 111140721: interferon regulatory factor 9 [K04693]
* 111156147: dnaJ homolog subfamily A member 3, mitochondrial isoform X1 [K09504]
* 111151705: histone acetyltransferase KAT2A isoform X1 [K06062; EC 2.3.1.48]
* 111155064: histone acetyltransferase KAT2B [K06062; EC 2.3.1.48]
* 111148083: TFIIA-alpha and beta-like factor isoform X1 [K03122]
* 111148654: transcription initiation factor IIA subunit 1 [K03122]
* 111153352: transcription initiation factor IIA subunit 2 [K03123]
* 111147733: serum response factor [K04378]
* IKBKG (111139191): NF-kappa-B essential modulator [K07210]
* 111140276: NF-kappa-B inhibitor alpha [K04734]
* 111147253: Ras GTPase-activating protein 2 [K08053]
* 111154823: cell division control protein 42 homolog isoform X1 [K04393]
* 111145636: ras-related C3 botulinum toxin substrate 1 isoform X1 [K04392]
* 111144026: transforming protein RhoA isoform X1 [K04513]
* SCIN (111147303): adseverin [K05768]
* 111146078: gelsolin isoform X1 [K05768]
* 111148595: alpha-actinin-1 isoform X1 [K05699]
* 111161418: alpha-actinin-4 isoform X1 [K05699]
* 111160230: cyclin-dependent kinase 4 [K02089; EC 2.7.11.22]
* 111159871: cyclin-dependent kinase inhibitor 2A [K06621]
* 111159872: cyclin-dependent kinase inhibitor 2B [K04685]
* 111153780: serine/threonine-protein kinase Chk1 [K02216; EC 2.7.11.1]
* 111143139: cell division cycle protein 20 homolog isoform X1 [K03363]
* 111145738: mitotic spindle assembly checkpoint protein MAD1 isoform X1 [K06679]
* VAC14 (111152764): protein VAC14 homolog isoform X1 [K15305]
* 111142384: ran-specific GTPase-activating protein isoform X1 [K15306]
* 111144449: DNA polymerase beta isoform X1 [K02330; EC 2.7.7.7, 4.2.99.-]
* 111150049: interferon regulatory factor 7 [K09447]
* IL6ST (111156948): interleukin 6 signal transducer [K05060]
* 111143981: C-C chemokine receptor type 5 [K04180]
* 111159160: C-C chemokine receptor type 8 [K04183]
* 111144227: C-C chemokine receptor type 3 [K04178]
* 111159151: C-C chemokine receptor type 4 [K04179]
* MAPKAPK2 (111151153): MAP kinase-activated protein kinase 2 [K04443; EC 2.7.11.1]
* 111141026: caspase-8 isoform X1 [K04398; EC 3.4.22.61]
* 111149975: Bcl-2-antagonist of cell death [K02158]
* 111154272: phorbol-12-myristate-13-acetate-induced protein 1 [K10131]
* 111161841: complement C3 [K03990]
* 111152501: HLA class I histocompatibility antigen, alpha chain G-like isoform X1 [K06751]
* 111139664: LOW QUALITY PROTEIN: H-2 class I histocompatibility antigen, Q8 alpha chain-like [K06751]
* 111152201: LOW QUALITY PROTEIN: DLA class I histocompatibility antigen, A9/A9 alpha chain-like [K06751]
* 111152203: DLA class I histocompatibility antigen, A9/A9 alpha chain-like [K06751]
* 111152204: DLA class I histocompatibility antigen, A9/A9 alpha chain-like isoform X1 [K06751]
* 111152405: LOW QUALITY PROTEIN: HLA class I histocompatibility antigen, A-36 alpha chain [K06751]

## Related pathways
* Basal transcription factors; PPAR signaling pathway; MAPK signaling pathway; Chemokine signaling pathway; NF-kappa B signaling pathway; Cell cycle; p53 signaling pathway; Lysosome; PI3K-Akt signaling pathway; Apoptosis; JAK-STAT signaling pathway; B cell receptor signaling pathway; Regulation of actin cytoskeleton; Hepatitis C; Hepatitis B; Human papillomavirus infection; Human T-cell leukemia virus 1 infection; Kaposi sarcoma-associated herpesvirus infection; Epstein-Barr virus infection
